Cell wall organisation > cutin and suberin > cuticular lipid formation > monoacylglyceryl ester monomer biosynthesis > suberin sn-glycerol-3-phosphate acyltransferase
Petunia axillaris, MapMan bin assignment (PLAZA 5.0)

Identifier: 21.9.1.5.2
Parent bin: Cell wall organisation > cutin and suberin > cuticular lipid formation > monoacylglyceryl ester monomer biosynthesis

Genes assigned to this bin (2):
- Peaxi162Scf00164g01218
- Peaxi162Scf00440g00218
